L-cysteine biosynthesis in Streptomyces cadmiisoli

Class: Amino-acid biosynthesis. Proteins placed by automatic annotation (unreviewed entries).

Sub-pathway: L-cysteine from L-homocysteine and L-serine
Step 1 of 2: cystathionine beta-synthase (EC 4.2.1.22). Genes: DN051_23225 (A0A2Z4J2I5)
  L-homocysteine + L-serine = L,L-cystathionine + H2O [RHEA:10112]
